L-threonine biosynthesis in Mycobacterium novum

Class: Amino-acid biosynthesis. Proteins placed by automatic annotation (unreviewed entries).

Sub-pathway: L-threonine from L-aspartate
Step 1 of 5: aspartate kinase (EC 2.7.2.4). Genes: ask (MNVM_22080, A0A7I7JMK8)
  L-aspartate + ATP = 4-phospho-L-aspartate + ADP [RHEA:23776]
Step 2 of 5: aspartate-semialdehyde dehydrogenase (EC 1.2.1.11). Genes: asd (MNVM_22090, A0A7I7JNZ5)
  L-aspartate 4-semialdehyde + phosphate + NADP(+) = 4-phospho-L-aspartate + NADPH + H(+) [RHEA:24284]
Step 3 of 5: homoserine dehydrogenase (EC 1.1.1.3). Genes: MNVM_05650 (A0A7I7JJP5)
  L-homoserine + NAD(+) = L-aspartate 4-semialdehyde + NADH + H(+) [RHEA:15757]
  L-homoserine + NADP(+) = L-aspartate 4-semialdehyde + NADPH + H(+) [RHEA:15761]
Step 4 of 5: homoserine kinase (EC 2.7.1.39). Genes: thrB (MNVM_05630, A0A7I7JKG4)
  L-homoserine + ATP = O-phospho-L-homoserine + ADP + H(+) [RHEA:13985]
Step 5 of 5: threonine synthase (EC 4.2.3.1). Genes: thrC (MNVM_05640, A0A7I7JIC8)
  O-phospho-L-homoserine + H2O = L-threonine + phosphate [RHEA:10840]
